Organism: Aspergillus thermomutatus. Proteins placed by automatic annotation (unreviewed entries).

Other members. Genes: CDV56_104780 (A0A397G9H1)

Pathway: IMP biosynthesis via salvage pathway (purine metabolism) in Aspergillus thermomutatus.
